Glutathione metabolism - Brevibacillus brevis
KEGG pathway bbe00480
Organism: Brevibacillus brevis (Prokaryotes > Bacteria > Bacilli > Brevibacillus)
Genes are placed on KEGG's reference pathway by orthology. The organism may not use every step.
Class: Metabolism > Metabolism of other amino acids

Reactions:
* 5-Oxoproline => L-Glutamate. ATP + 5-Oxoproline + 2 H2O <=> ADP + Orthophosphate + L-Glutamate (R00251, EC 3.5.2.9). Catalysed by 5-oxoprolinase (ATP-hydrolysing) subunit A: BBR47_22850, ycsF (BBR47_26550).
* Glutathione => Glutathione disulfide. Hydrogen peroxide + 2 Glutathione <=> Glutathione disulfide + 2 H2O (R00274, EC 1.11.1.9). Catalysed by glutathione peroxidase: BBR47_38840.
* Glutathione => Cys-Gly + L-Glutamate. Glutathione + H2O <=> Cys-Gly + L-Glutamate (R00494, EC 3.4.19.13). Catalysed by gamma-glutamyltranspeptidase / glutathione hydrolase: BBR47_05520, ggt (BBR47_36750).
* Cys-Gly => Glycine + L-Cysteine. Cys-Gly + H2O <=> L-Cysteine + Glycine (R00899, EC 3.4.11.1). Catalysed by leucyl aminopeptidase: pepA (BBR47_47470).
* Glutathione + L-Amino acid => (5-L-Glutamyl)-L-amino acid + Cys-Gly. Glutathione + L-Amino acid <=> Cys-Gly + (5-L-Glutamyl)-L-amino acid (R01262, EC 2.3.2.2). Catalysed by gamma-glutamyltranspeptidase / glutathione hydrolase: BBR47_05520, ggt.
* R-S-Glutathione => R-S-Cysteinylglycine + L-Glutamate. R-S-Glutathione + H2O <=> R-S-Cysteinylglycine + L-Glutamate (R03916, EC 2.3.2.2). Catalysed by gamma-glutamyltranspeptidase / glutathione hydrolase: BBR47_05520, ggt.
* R-S-Cysteinylglycine => S-Substituted L-cysteine + Glycine. R-S-Cysteinylglycine + H2O <=> S-Substituted L-cysteine + Glycine (R04951, EC 3.4.11.1). Catalysed by leucyl aminopeptidase: pepA.
* NADP+ => NADPH. Isocitrate + NADP+ <=> 2-Oxoglutarate + CO2 + NADPH + H+ (R00267, EC 1.1.1.42). Catalysed by isocitrate dehydrogenase: icd (BBR47_13900).
* NADP+ => NADPH. 6-Phospho-D-gluconate + NADP+ <=> D-Ribulose 5-phosphate + CO2 + NADPH + H+ (R01528, EC 1.1.1.44). Catalysed by 6-phosphogluconate dehydrogenase: BBR47_27330.
* NADP+ => NADPH. beta-D-Glucose 6-phosphate + NADP+ <=> D-Glucono-1,5-lactone 6-phosphate + NADPH + H+ (R02736, EC 1.1.1.363, 1.1.1.49). Catalysed by glucose-6-phosphate 1-dehydrogenase: zwf (BBR47_37600).
* Putrescine => Spermidine. S-Adenosylmethioninamine + Putrescine <=> 5'-Methylthioadenosine + Spermidine (R01920, EC 2.5.1.16). Catalysed by spermidine synthase: speE (BBR47_55080).
* Cadaverine => Aminopropylcadaverine. S-Adenosylmethioninamine + Cadaverine <=> 5'-Methylthioadenosine + Aminopropylcadaverine (R08359, EC 2.5.1.16). Catalysed by spermidine synthase: speE.
